Organism: Streptomyces griseoluteus. Proteins placed by automatic annotation (unreviewed entries).

Sub-pathway: (4-hydroxyphenyl)pyruvate from prephenate (NAD(+) route)
Step 1 of 1: prephenate dehydrogenase (EC 1.3.1.12). Genes: E5082_19550 (A0A4Z1DDP4)
  prephenate + NAD(+) = 3-(4-hydroxyphenyl)pyruvate + CO2 + NADH [RHEA:13869]

Pathway: L-tyrosine biosynthesis (amino-acid biosynthesis) in Streptomyces griseoluteus.
